A KEGG organism pathway
Organism: Yersinia mollaretii (Prokaryotes > Bacteria > Enterobacteria > Yersinia)
Genes are placed on KEGG's reference pathway by orthology. The organism may not use every step.

Reaction sequence 1
Step 1: L-Glutamine => Carbamoyl phosphate. 2 ATP + L-Glutamine + HCO3- + H2O <=> 2 ADP + Orthophosphate + L-Glutamate + Carbamoyl phosphate (R00575, EC 6.3.5.5). Catalysed by carbamoyl-phosphate synthase large subunit: carB (HRD69_08865); carbamoyl-phosphate synthase small subunit: carA (HRD69_08860).
Step 2: Carbamoyl phosphate => N-Carbamoyl-L-aspartate. Carbamoyl phosphate + L-Aspartate <=> Orthophosphate + N-Carbamoyl-L-aspartate (R01397, EC 2.1.3.2). Catalysed by aspartate carbamoyltransferase catalytic subunit: pyrB (HRD69_02990); aspartate carbamoyltransferase regulatory subunit: HRD69_02995.
Step 3: N-Carbamoyl-L-aspartate <=> (S)-Dihydroorotate. (S)-Dihydroorotate + H2O <=> N-Carbamoyl-L-aspartate (R01993, EC 3.5.2.3). Catalysed by dihydroorotase: HRD69_03070, pyrC (HRD69_17390).
Step 4: (S)-Dihydroorotate <=> Orotate. (S)-Dihydroorotate + Quinone <=> Orotate + Hydroquinone (R01868, EC 1.3.5.2). Catalysed by dihydroorotate dehydrogenase: pyrD (HRD69_17865).
Step 5: Orotate + 5-Phospho-alpha-D-ribose 1-diphosphate <=> Orotidine 5'-phosphate. Orotidine 5'-phosphate + Diphosphate <=> Orotate + 5-Phospho-alpha-D-ribose 1-diphosphate (R01870, EC 2.4.2.10). Catalysed by orotate phosphoribosyltransferase: pyrE (HRD69_06140).
Step 6: Orotidine 5'-phosphate => UMP. Orotidine 5'-phosphate <=> UMP + CO2 (R00965, EC 4.1.1.23). Catalysed by orotidine-5'-phosphate decarboxylase: pyrF (HRD69_15320).

Reaction sequence 2
Step 1: UDP => dUDP. dUDP + Thioredoxin disulfide + H2O <=> Thioredoxin + UDP (R02018, EC 1.17.4.1). Catalysed by ribonucleoside-diphosphate reductase alpha chain: nrdE (HRD69_00105), nrdA (HRD69_12060); ribonucleoside-diphosphate reductase beta chain: nrdF (HRD69_00110), nrdB (HRD69_12055).
Step 2: dUDP <=> dUTP. ATP + dUDP <=> ADP + dUTP (R02331, EC 2.7.4.6). Catalysed by nucleoside-diphosphate kinase: ndk (HRD69_19910).
Step 3: dUTP => dUMP. dUTP + H2O <=> dUMP + Diphosphate (R02100, EC 3.6.1.23). Catalysed by dUTP diphosphatase: dut (HRD69_05010).
Step 4: dUMP => dTMP. dUMP + 5,10-Methylenetetrahydrofolate <=> Dihydrofolate + dTMP (R02101, EC 2.1.1.45). Catalysed by thymidylate synthase: thyA (HRD69_00575), HRD69_01390.
Step 5: dTMP => dTDP. ATP + dTMP <=> ADP + dTDP (R02094, EC 2.7.4.9). Catalysed by dTMP kinase: HRD69_17315.
Step 6: dTDP <=> dTTP. ATP + dTDP <=> ADP + dTTP (R02093, EC 2.7.4.6). Catalysed by nucleoside-diphosphate kinase: ndk.

Reaction sequence 3
Step 1: UMP <=> UDP. ATP + UMP <=> ADP + UDP (R00158, EC 2.7.4.22). Catalysed by uridylate kinase: pyrH (HRD69_00395).
Step 2: UDP <=> UTP. ATP + UDP <=> ADP + UTP (R00156, EC 2.7.4.6). Catalysed by nucleoside-diphosphate kinase: ndk.
Step 3: UTP => CTP. ATP + UTP + Ammonia <=> ADP + Orthophosphate + CTP (R00571, EC 6.3.4.2). Catalysed by CTP synthase: pyrG (HRD69_09495). Alternatively: ATP + UTP + L-Glutamine + H2O <=> ADP + Orthophosphate + CTP + L-Glutamate (R00573, EC 6.3.4.2). Catalysed by CTP synthase: pyrG.
Step 4: CTP <=> CDP. ATP + CDP <=> ADP + CTP (R00570, EC 2.7.4.6). Catalysed by nucleoside-diphosphate kinase: ndk.

Reaction sequence 4
Step 1: ADP => dADP. dADP + Thioredoxin disulfide + H2O <=> Thioredoxin + ADP (R02017, EC 1.17.4.1). Catalysed by ribonucleoside-diphosphate reductase alpha chain: nrdE, nrdA; ribonucleoside-diphosphate reductase beta chain: nrdF, nrdB.
Step 2: dADP => dATP. ATP + dADP <=> ADP + dATP (R01137, EC 2.7.4.6). Catalysed by nucleoside-diphosphate kinase: ndk.
Step 3: New starting compound: GDP => dGDP. dGDP + Thioredoxin disulfide + H2O <=> GDP + Thioredoxin (R02019, EC 1.17.4.1). Catalysed by ribonucleoside-diphosphate reductase alpha chain: nrdE, nrdA; ribonucleoside-diphosphate reductase beta chain: nrdF, nrdB.
Step 4: dGDP => dGTP. ATP + dGDP <=> ADP + dGTP (R01857, EC 2.7.4.6). Catalysed by nucleoside-diphosphate kinase: ndk.
Step 5: New starting compound: CDP => dCDP. dCDP + Thioredoxin disulfide + H2O <=> Thioredoxin + CDP (R02024, EC 1.17.4.1). Catalysed by ribonucleoside-diphosphate reductase alpha chain: nrdE, nrdA; ribonucleoside-diphosphate reductase beta chain: nrdF, nrdB.
Step 6: dCDP <=> dCTP. ATP + dCDP <=> ADP + dCTP (R02326, EC 2.7.4.6). Catalysed by nucleoside-diphosphate kinase: ndk.
Step 7: New starting compound: UDP => dUDP. Reaction R02018 (nrdE, nrdA, nrdF, nrdB), as in step 1 of reaction sequence 2.
Step 8: dUDP <=> dUTP. Reaction R02331 (ndk), as in step 2 of reaction sequence 2.

Further reactions
  3-Ureidopropionate => beta-Alanine. 3-Ureidopropionate + H2O <=> beta-Alanine + CO2 + Ammonia (R00905, EC 3.5.1.6). Catalysed by beta-ureidopropionase / N-carbamoyl-L-amino-acid hydrolase: HRD69_09850.
  (R)-3-Ureidoisobutyrate => (R)-3-Amino-2-methylpropanoate. (R)-3-Ureidoisobutyrate + H2O <=> (R)-3-Amino-2-methylpropanoate + CO2 + Ammonia (R04666, EC 3.5.1.6). Catalysed by beta-ureidopropionase / N-carbamoyl-L-amino-acid hydrolase: HRD69_09850.
  3-Oxopropanoate => 3-Hydroxypropanoate. 3-Hydroxypropanoate + NADP+ <=> 3-Oxopropanoate + NADPH + H+ (R09289, EC 1.1.1.-). Catalysed by 3-hydroxy acid dehydrogenase / malonic semialdehyde reductase: ydfG (HRD69_15650).
  Uracil => UMP. UMP + Diphosphate <=> Uracil + 5-Phospho-alpha-D-ribose 1-diphosphate (R00966, EC 2.4.2.9). Catalysed by uracil phosphoribosyltransferase: upp (HRD69_19480).
  UMP => Uridine. UMP + H2O <=> Uridine + Orthophosphate (R00963, EC 3.1.3.5, 3.1.3.-). Catalysed by 5'-nucleotidase: HRD69_11395; 5'/3'-nucleotidase: surE (HRD69_09635); pyrimidine 5'-nucleotidase: yjjG (HRD69_15805); 5'-nucleotidase / UDP-sugar diphosphatase: HRD69_11045.
  Uridine => UMP. ATP + Uridine <=> ADP + UMP (R00964, EC 2.7.1.48). Catalysed by uridine kinase: udk (HRD69_12905).
  UMP => Uracil. UMP + H2O <=> Uracil + D-Ribose 5-phosphate (R12955, EC 3.2.2.10). Catalysed by pyrimidine/purine-5'-nucleotide nucleosidase: HRD69_00460.
  Uridine => UMP. UTP + Uridine <=> UDP + UMP (R00967). Catalysed by uridine kinase: udk.
  Uridine => UMP. GTP + Uridine <=> GDP + UMP (R00968, EC 2.7.1.48). Catalysed by uridine kinase: udk.
  Uridine => UMP. ITP + Uridine <=> IDP + UMP (R00970). Catalysed by uridine kinase: udk.
  Uridine <=> Uracil. Uridine + Orthophosphate <=> Uracil + alpha-D-Ribose 1-phosphate (R01876, EC 2.4.2.2, 2.4.2.3). Catalysed by uridine phosphorylase: udp (HRD69_03915); purine/pyrimidine-nucleoside phosphorylase: ppnP (HRD69_10395).
  Uridine => UMP. dGTP + Uridine <=> dGDP + UMP (R01880). Catalysed by uridine kinase: udk.
  Uridine => UMP. dTTP + Uridine <=> dTDP + UMP (R02097). Catalysed by uridine kinase: udk.
  Uridine => UMP. dCTP + Uridine <=> dCDP + UMP (R02327). Catalysed by uridine kinase: udk.
  Uridine => UMP. dUTP + Uridine <=> dUDP + UMP (R02332). Catalysed by uridine kinase: udk.
  dUMP => dUDP. ATP + dUMP <=> ADP + dUDP (R02098, EC 2.7.4.9). Catalysed by dTMP kinase: HRD69_17315.
  dUMP => Deoxyuridine. dUMP + H2O <=> Deoxyuridine + Orthophosphate (R02102, EC 3.1.3.5, 3.1.3.89, 3.1.3.-). Catalysed by 5'-nucleotidase: HRD69_11395; 5'/3'-nucleotidase: surE; 5'-deoxynucleotidase: yfbR (HRD69_11830); pyrimidine 5'-nucleotidase: yjjG; 5'-nucleotidase / UDP-sugar diphosphatase: HRD69_11045.
  Deoxyuridine => dUMP. ATP + Deoxyuridine <=> ADP + dUMP (R02099, EC 2.7.1.21). Catalysed by thymidine kinase: HRD69_15040.
  Deoxyuridine <=> Uracil. Deoxyuridine + Orthophosphate <=> Uracil + 2-Deoxy-D-ribose 1-phosphate (R02484, EC 2.4.2.3, 2.4.2.4). Catalysed by uridine phosphorylase: udp; thymidine phosphorylase: deoA (HRD69_08625).
  dTMP => Thymidine. dTMP + H2O <=> Thymidine + Orthophosphate (R01569, EC 3.1.3.5, 3.1.3.89, 3.1.3.-). Catalysed by 5'-nucleotidase: HRD69_11395; 5'/3'-nucleotidase: surE; 5'-deoxynucleotidase: yfbR; pyrimidine 5'-nucleotidase: yjjG; 5'-nucleotidase / UDP-sugar diphosphatase: HRD69_11045.
  Thymidine => dTMP. ATP + Thymidine <=> ADP + dTMP (R01567, EC 2.7.1.21). Catalysed by thymidine kinase: HRD69_15040.
  dTMP => Thymine. dTMP + H2O <=> Thymine + 2-Deoxy-D-ribose 1-phosphate (R12956, EC 3.2.2.10). Catalysed by pyrimidine/purine-5'-nucleotide nucleosidase: HRD69_00460.
  Thymidine <=> Thymine + 2-Deoxy-D-ribose 1-phosphate. Thymidine + Orthophosphate <=> Thymine + 2-Deoxy-D-ribose 1-phosphate (R01570, EC 2.4.2.2, 2.4.2.4). Catalysed by thymidine phosphorylase: deoA; purine/pyrimidine-nucleoside phosphorylase: ppnP.
  dTTP => dTMP. dTTP + H2O <=> dTMP + Diphosphate (R11323, EC 3.6.1.9, 3.6.1.-). Catalysed by nucleoside triphosphate diphosphatase: mazG (HRD69_09490); nucleoside triphosphate pyrophosphatase: maf (HRD69_03220).
  UTP => UMP. UTP + H2O <=> UMP + Diphosphate (R00662, EC 3.6.1.9, 3.6.1.-). Catalysed by nucleoside triphosphate diphosphatase: mazG; nucleoside triphosphate pyrophosphatase: maf; UTP pyrophosphatase: HRD69_02310.
  UTP => dUTP. UTP + Formate <=> dUTP + CO2 + H2O (R11635, EC 1.1.98.6). Catalysed by ribonucleoside-triphosphate reductase (formate): nrdD (HRD69_08220).
  CTP => CMP. CTP + H2O <=> CMP + Diphosphate (R00515, EC 3.6.1.65, 3.6.1.9, 3.6.1.-). Catalysed by nucleoside triphosphate diphosphatase: mazG; nucleoside triphosphate pyrophosphatase: maf; (d)CTP diphosphatase: HRD69_14980.
  CMP => Cytosine. CMP + H2O <=> Cytosine + D-Ribose 5-phosphate (R00510, EC 3.2.2.10). Catalysed by pyrimidine/purine-5'-nucleotide nucleosidase: HRD69_00460.
  Cytosine => Uracil. Cytosine + H2O <=> Uracil + Ammonia (R00974, EC 3.5.4.1). Catalysed by cytosine/creatinine deaminase: HRD69_06650.
  Cytosine <=> Cytidine. Cytidine + Orthophosphate <=> Cytosine + alpha-D-Ribose 1-phosphate (R02296, EC 2.4.2.2). Catalysed by purine/pyrimidine-nucleoside phosphorylase: ppnP.
  Cytidine => CMP. ATP + Cytidine <=> ADP + CMP (R00513, EC 2.7.1.48). Catalysed by uridine kinase: udk.
  CMP => Cytidine. CMP + H2O <=> Cytidine + Orthophosphate (R00511, EC 3.1.3.5, 3.1.3.-). Catalysed by 5'-nucleotidase: HRD69_11395; 5'/3'-nucleotidase: surE; pyrimidine 5'-nucleotidase: yjjG; 5'-nucleotidase / UDP-sugar diphosphatase: HRD69_11045.
  Cytidine => CMP. UTP + Cytidine <=> UDP + CMP (R00516). Catalysed by uridine kinase: udk.
  CMP <=> CDP. ATP + CMP <=> ADP + CDP (R00512, EC 2.7.4.25). Catalysed by CMP/dCMP kinase: cmk (HRD69_17990).
  dCTP => dCMP. dCTP + H2O <=> dCMP + Diphosphate (R01668, EC 3.6.1.65). Catalysed by (d)CTP diphosphatase: HRD69_14980.
  dCMP => Deoxycytidine. dCMP + H2O <=> Deoxycytidine + Orthophosphate (R01664, EC 3.1.3.5, 3.1.3.89, 3.1.3.-). Catalysed by 5'-nucleotidase: HRD69_11395; 5'/3'-nucleotidase: surE; 5'-deoxynucleotidase: yfbR; pyrimidine 5'-nucleotidase: yjjG; 5'-nucleotidase / UDP-sugar diphosphatase: HRD69_11045.
  dCMP <=> dCDP. ATP + dCMP <=> ADP + dCDP (R01665, EC 2.7.4.25). Catalysed by CMP/dCMP kinase: cmk.
  2'-Deoxy-5-hydroxymethylcytidine-5'-diphosphate => 2'-Deoxy-5-hydroxymethylcytidine-5'-triphosphate. 2'-Deoxy-5-hydroxymethylcytidine-5'-diphosphate + ATP <=> 2'-Deoxy-5-hydroxymethylcytidine-5'-triphosphate + ADP (R00139, EC 2.7.4.6). Catalysed by nucleoside-diphosphate kinase: ndk.
  Deoxycytidine => Deoxyuridine. Deoxycytidine + H2O <=> Deoxyuridine + Ammonia (R02485, EC 3.5.4.5). Catalysed by cytidine deaminase: cdd (HRD69_12865).
  dCTP => dUTP. dCTP + H2O <=> dUTP + Ammonia (R02325, EC 3.5.4.13). Catalysed by dCTP deaminase: dcd (HRD69_12910).
  Cytidine => CMP. GTP + Cytidine <=> GDP + CMP (R00517, EC 2.7.1.48). Catalysed by uridine kinase: udk.
  Cytidine => CMP. dATP + Cytidine <=> dADP + CMP (R01548). Catalysed by uridine kinase: udk.
  Cytidine => Uridine. Cytidine + H2O <=> Uridine + Ammonia (R01878, EC 3.5.4.5). Catalysed by cytidine deaminase: cdd.
  Cytidine => CMP. dGTP + Cytidine <=> dGDP + CMP (R02091). Catalysed by uridine kinase: udk.
  Cytidine => CMP. dCTP + Cytidine <=> dCDP + CMP (R02371). Catalysed by uridine kinase: udk.
  Cytidine => CMP. dUTP + Cytidine <=> dUDP + CMP (R02372). Catalysed by uridine kinase: udk.
  CTP => dCTP. CTP + Formate <=> dCTP + CO2 + H2O (R11636, EC 1.1.98.6). Catalysed by ribonucleoside-triphosphate reductase (formate): nrdD.
  5-Methylcytosine => Thymine. 5-Methylcytosine + H2O <=> Thymine + Ammonia (R01411, EC 3.5.4.1). Catalysed by cytosine/creatinine deaminase: HRD69_06650.
  2',3'-Cyclic UMP => 3'-UMP. 2',3'-Cyclic UMP + H2O <=> 3'-UMP (R03538, EC 3.1.4.16). Catalysed by 2',3'-cyclic-nucleotide 2'-phosphodiesterase / 3'-nucleotidase: HRD69_07860, HRD69_11610.
  3'-UMP => Uridine. 3'-UMP + H2O <=> Uridine + Orthophosphate (R01877, EC 3.1.3.6). Catalysed by 2',3'-cyclic-nucleotide 2'-phosphodiesterase / 3'-nucleotidase: HRD69_07860, HRD69_11610; 5'/3'-nucleotidase: surE.
  2',3'-Cyclic CMP => 3'-CMP. 2',3'-Cyclic CMP + H2O <=> 3'-CMP (R03929, EC 3.1.4.16). Catalysed by 2',3'-cyclic-nucleotide 2'-phosphodiesterase / 3'-nucleotidase: HRD69_07860, HRD69_11610.
  3'-CMP => Cytidine. 3'-CMP + H2O <=> Cytidine + Orthophosphate (R02370, EC 3.1.3.6). Catalysed by 2',3'-cyclic-nucleotide 2'-phosphodiesterase / 3'-nucleotidase: HRD69_07860, HRD69_11610; 5'/3'-nucleotidase: surE.

Name of this pathway: Pyrimidine metabolism - Yersinia mollaretii
KEGG pathway ymo00240
Class: Metabolism > Nucleotide metabolism

Modules complete in this genome
  De novo pyrimidine biosynthesis, glutamine (+ PRPP) => UMP (M00051)
  Pyrimidine ribonucleotide biosynthesis, UMP => UDP/UTP,CDP/CTP (M00052)
  Deoxyribonucleotide biosynthesis, ADP/GDP/CDP/UDP => dATP/dGTP/dCTP/dUTP (M00053)
  Pyrimidine deoxyribonucleotide biosynthesis, UDP => dTTP (M00938)
